XMP biosynthesis via de novo pathway in Saccharothrix australiensis

Class: Purine metabolism. Proteins placed by automatic annotation (unreviewed entries).

Sub-pathway: XMP from IMP
Step 1 of 1: IMP dehydrogenase (EC 1.1.1.205). Genes: guaB (C8E97_6409, A0A495W8Z1)
  IMP + NAD(+) + H2O = XMP + NADH + H(+) [RHEA:11708]
